AGORA2 Prevotella disiens FB035 09AN: genome-scale metabolic model of Prevotella disiens FB035 09AN (version 2.01)
AGORA2 reconstructs the metabolism of human-associated microbes: drafts from KBase/ModelSEED refined with the DEMETER pipeline (Heinken et al. 2023, PMID 36658342).

The model has 1033 reactions, 1000 metabolites and 494 genes. Metabolites by compartment: cytoplasm 804, extracellular 98, periplasm 98.
Reactions are grouped by the subsystem they have in other AGORA2 strains.

Subsystems (reactions, genes):
- Transport, periplasmatic: 192, 0
- Exchange/demand reaction: 108, 111
- Fatty acid synthesis: 102, 6
- Glycerophospholipid metabolism: 89, 12
- Nucleotide interconversion: 58, 31
- Cell wall biosynthesis: 31, 17
- Folate metabolism: 30, 23
- Lipopolysaccharide biosynthesis: 30, 14
- Glycolysis/gluconeogenesis: 22, 24
- Peptide metabolism: 18, 3
- NAD metabolism: 18, 18
- Vitamin B2 metabolism: 14, 14
- Terpenoid backbone biosynthesis: 14, 10
- Starch and sucrose metabolism: 13, 6
- Respiration: 13, 4
- Pyrimidine catabolism: 13, 13
- Citric acid cycle: 13, 17
- Arginine and proline metabolism: 12, 8
- Glycine, serine, alanine, and threonine metabolism: 12, 17
- CoA synthesis: 11, 9
- Purine catabolism: 11, 11
- Purine synthesis: 11, 9
- Ubiquinone and other terpenoid-quinone biosynthesis: 11, 10
- Pyrimidine synthesis: 11, 14
- Propanoate metabolism: 10, 8
- Phenylalanine metabolism: 10, 10
- Pentose phosphate pathway: 10, 11
- Fructose and mannose metabolism: 10, 13
- Aminosugar metabolism: 9, 8
- Thiamine metabolism: 9, 14
- Vitamin B12 metabolism: 8, 7
- Pyruvate metabolism: 8, 9
- Valine, leucine, and isoleucine metabolism: 8, 2
- Methionine and cysteine metabolism: 7, 7
- Pentose and glucuronate interconversions: 6, 7
- Alanine and aspartate metabolism: 6, 5
- Vitamin B6 metabolism: 6, 7
- Tryptophan metabolism: 6, 5
- Glutamate metabolism: 6, 7
- Lysine metabolism: 5, 5
- Histidine metabolism: 5, 5
- Nucleotide salvage pathway: 4, 3
- Drug metabolism: 4, 2
- Cholesterol metabolism: 4, 3
- Fatty acid oxidation: 3, 4
- Galactose metabolism: 3, 2
- Ascorbate and aldarate metabolism: 2, 3
- Aminobenzoate degradation: 2, 2
- Beta-alanine metabolism: 2, 2
- Glutathione metabolism: 2, 3
- Butanoate metabolism: 2, 2
- Nucleotide sugar metabolism: 2, 3
- Urea cycle: 2, 1
- Others: 2, 2
- tRNA Charging: 1, 1
- Tetrahydrobiopterin metabolism: 1, 1
- Miscellaneous: 1, 1
- Squalene and cholesterol synthesis: 1, 1
- Inositol phosphate metabolism: 1, 1
- Glyoxylate and dicarboxylate metabolism: 1, 4
- Heme synthesis: 1, 1
- ROS detoxification: 1, 2
- Zeatin biosynthesis: 1, 1
- Sulfur metabolism: 1, 1
- Tyrosine metabolism: 1, 2
- Unassigned: 1, 1
- Reactions with no subsystem: 1, 0

Biomass reaction biomass272: 0.0030965 10-Formyltetrahydrofolate + 0.0030965 2-Demethylmenaquinone 8 + 0.0030965 5-Methyltetrahydrofolate + 0.0030965 acyl carrier protein + 0.025011 Peptidoglycan polymer (n subunits) + 0.0030965 Adenosylcobalamin + 0.42793 L-alanine + 0.0030965 S-Adenosyl-L-methionine + 0.2467 L-arginine + 0.20083 L-asparagine + 0.20083 L-aspartate + 40.1102 ATP + 0.0030965 calcium(2+) + 0.0030965 Chloride + 0.010648 cardiolipin (tetraoctadecanoyl, n-C18:0) + 0.010648 cardiolipin (14-methyl-hexadecanoyl, anteiso-C17) + 0.010648 cardiolipin (15-methyl-hexadecanoyl, iso-C17) + 0.0030965 Coenzyme A + 0.0030965 Co2+ + 0.025011 core oligosaccharide lipid A + 0.084104 CTP + 0.0030965 Cu2+ + 0.076146 L-cysteine + 0.019154 dATP + 0.012891 dCTP + 0.012891 dGTP + DNA replication + 0.02504 dTDP-L-rhamnose + 0.019154 dTTP + 0.0030965 Flavin adenine dinucleotide oxidized + 0.0030965 Fe2+ + 0.0030965 Fe3+ + 0.21909 L-glutamine + 0.21909 L-glutamate + 0.50987 Glycine + 0.0030965 Reduced glutathione + 0.13541 GTP + 35.5403 Water + 0.079264 L-histidine + 0.2418 L-isoleucine + 0.0030965 potassium + 0.02504 KDO(2)-lipid IV(A) with laurate + 0.37539 L-leucine + 0.28544 L-lysine + 0.1278 L-methionine + 0.0030965 magnesium + 0.0030965 Mn2+ + 0.0030965 Menaquinone 8 + 0.0030965 Nicotinamide adenine dinucleotide + 0.0030965 Nicotinamide adenine dinucleotide phosphate + 0.010648 phosphatidylethanolamine (dioctadecanoyl, n-C18:0) + 0.010648 Phosphatidylethanolamine (14-methyl-hexadecanoyl, anteiso-C17) + 0.010648 Phosphatidylethanolamine (15-methyl-hexadecanoyl, iso-C17) + 0.010648 Phosphatidylglycerol (dioctadecanoyl, n-C18:0) + 0.010648 Phosphatidylglycerol (14-methyl-hexadecanoyl, anteiso-C17) + 0.010648 Phosphatidylglycerol (15-methyl-hexadecanoyl, iso-C17) + 0.15452 L-phenylalanine + 0.0030965 Protoheme + 0.18435 L-proline + Protein biosynthesis + 0.0030965 Putrescine + 0.0030965 Pyridoxal 5-phosphate + 0.0030965 Ubiquinone-8 + 0.0030965 Riboflavin + RNA transcription + 0.17946 L-serine + 0.0030965 Siroheme + 0.0030965 sulfate + 0.0030965 Spermidine + 0.0030965 5,6,7,8-Tetrahydrofolate + 0.0030965 Thiamine diphosphate + 0.21107 L-threonine + 0.047202 L-tryptophan + 0.12068 L-tyrosine + 0.025011 Undecaprenyl diphosphate + 0.090832 UTP + 0.35223 L-valine + 0.0030965 Zinc => 0.025011 Peptidoglycan polymer (n-1 subunits) + 40 ADP + 0.0030965 apoprotein + Produced biomass + 0.0030965 Cobinamide + 0.0030965 5,6-Dimethylbenzimidazole + 40 proton + 39.9969 hydrogenphosphate + 0.48461 Diphosphate